Organism: Amanita thiersii Skay4041. Proteins placed by automatic annotation (unreviewed entries).

Other members. Genes: AMATHDRAFT_65365 (A0A2A9NL85)

Pathway: L-phenylalanine degradation (amino-acid degradation) in Amanita thiersii Skay4041.
